One subsystem of EMBL GEMs Arthrobacter alpinus R3 8, a genome-scale metabolic model of Arthrobacter alpinus R3 8: 41 reactions and 14 genes.
The model file names no subsystems; reactions are grouped by the subsystem or pathway that their identifiers have in BiGG, VMH, KEGG or MetaCyc, so a group may be only a fragment of its pathway.

1. 2-acyl-glycerophospho-ethanolamine acyltransferase (n-C12:0)
   2-Acyl-sn-glycero-3-phosphoethanolamine (n-C12:0) + ATP + Dodecanoate (n-C12:0) → AMP + Phosphatidylethanolamine (didodecanoyl, n-C12:0) + Diphosphate  (cytosol)

2. 2-acyl-glycerophospho-ethanolamine acyltransferase (n-C14:0)
   2-Acyl-sn-glycero-3-phosphoethanolamine (n-C14:0) + ATP + Tetradecanoate (n-C14:0) → AMP + Phosphatidylethanolamine (ditetradecanoyl, n-C14:0) + Diphosphate  (cytosol)

3. 2-acyl-glycerophospho-ethanolamine acyltransferase (n-C14:1)
   2-Acyl-sn-glycero-3-phosphoethanolamine (n-C14:1) + ATP + Tetradecenoate (n-C14:1) → AMP + Phosphatidylethanolamine (ditetradec-7-enoyl, n-C14:1) + Diphosphate  (cytosol)

4. 2-acyl-glycerophospho-ethanolamine acyltransferase (n-C16:0), EC 2.3.1.40
   2-Acyl-sn-glycero-3-phosphoethanolamine (n-C16:0) + ATP + Hexadecanoate (n-C16:0) → AMP + Phosphatidylethanolamine (dihexadecanoyl, n-C16:0) + Diphosphate  (cytosol)

5. 2-acyl-glycerophospho-ethanolamine acyltransferase (n-C16:1)
   2-Acyl-sn-glycero-3-phosphoethanolamine (n-C16:1) + ATP + Hexadecenoate (n-C16:1) → AMP + Phosphatidylethanolamine (dihexadec-9enoyl, n-C16:1) + Diphosphate  (cytosol)

6. 2-acyl-glycerophospho-ethanolamine acyltransferase (n-C18:0), EC 2.3.1.40
   2-Acyl-sn-glycero-3-phosphoethanolamine (n-C18:0) + ATP + Octadecanoate (n-C18:0) → AMP + Phosphatidylethanolamine (dioctadecanoyl, n-C18:0) + Diphosphate  (cytosol)

7. 2-acyl-glycerophospho-ethanolamine acyltransferase (n-C18:1)
   2-Acyl-sn-glycero-3-phosphoethanolamine (n-C18:1) + ATP + Octadecenoate (n-C18:1) → AMP + Phosphatidylethanolamine (dioctadec-11-enoyl, n-C18:1) + Diphosphate  (cytosol)

8. 2-acyl-glycerophospho-glycerol acyltransferase (n-C12:0)
   2-Acyl-sn-glycero-3-phosphoglycerol (n-C12:0) + ATP + Dodecanoate (n-C12:0) → AMP + Phosphatidylglycerol (didodecanoyl, n-C12:0) + Diphosphate  (cytosol)

9. Diacylglycerol kinase (n-C16:0), EC 2.7.1.107
   1,2-Diacyl-sn-glycerol (dihexadecanoyl, n-C16:0) + ATP → ADP + H+ + 1,2-dihexadecanoyl-sn-glycerol 3-phosphate  (cytosol)
   Genes: WP_062008366.1

10. CDP-diacylglycerol synthetase (n-C16:0), EC 2.7.7.41
   CTP + H+ + 1,2-dihexadecanoyl-sn-glycerol 3-phosphate → CDP-1,2-dihexadecanoylglycerol + Diphosphate  (cytosol)
   Genes: WP_082358121.1

11. Phosphatidylglycerol synthase (n-C16:0), EC 2.7.8.5
   CDP-1,2-dihexadecanoylglycerol + Glycerol 3-phosphate → CMP + H+ + Phosphatidylglycerophosphate (dihexadecanoyl, n-C16:0)  (cytosol)
   Genes: WP_062005735.1 or WP_082358123.1

12. Phosphatidylglycerol phosphate phosphatase (n-C16:0), EC 3.1.3.27
   H2O + Phosphatidylglycerophosphate (dihexadecanoyl, n-C16:0) → Phosphatidylglycerol (dihexadecanoyl, n-C16:0) + Phosphate  (cytosol)

13. Diacylglycerol kinase (n-C16:1)
   1,2-Diacyl-sn-glycerol (dihexadec-9-enoyl, n-C16:1) + ATP → ADP + H+ + 1,2-dihexadec-9-enoyl-sn-glycerol 3-phosphate  (cytosol)
   Genes: WP_062008366.1

14. CDP-diacylglycerol synthetase (n-C16:1), EC 2.7.7.41
   CTP + H+ + 1,2-dihexadec-9-enoyl-sn-glycerol 3-phosphate → CDP-1,2-dihexadec-9-enoylglycerol + Diphosphate  (cytosol)

15. Phosphatidylglycerol synthase (n-C16:1), EC 2.7.8.5
   CDP-1,2-dihexadec-9-enoylglycerol + Glycerol 3-phosphate → CMP + H+ + Phosphatidylglycerophosphate (dihexadec-9-enoyl, n-C16:1)  (cytosol)

16. Phosphatidylglycerol phosphate phosphatase (n-C16:1), EC 3.1.3.27
   H2O + Phosphatidylglycerophosphate (dihexadec-9-enoyl, n-C16:1) → Phosphatidylglycerol (dihexadec-9-enoyl, n-C16:1) + Phosphate  (cytosol)

17. Diacylglycerol kinase (n-C18:1)
   1,2-Diacyl-sn-glycerol (dioctadec-11-enoyl, n-C18:1) + ATP → ADP + H+ + 1,2-dioctadec-11-enoyl-sn-glycerol 3-phosphate  (cytosol)
   Genes: WP_062008366.1

18. CDP-diacylglycerol synthetase (n-C18:1), EC 2.7.7.41
   CTP + H+ + 1,2-dioctadec-11-enoyl-sn-glycerol 3-phosphate → CDP-1,2-dioctadec-11-enoylglycerol + Diphosphate  (cytosol)

19. Phosphatidylglycerol synthase (n-C18:1), EC 2.7.8.5
   CDP-1,2-dioctadec-11-enoylglycerol + Glycerol 3-phosphate → CMP + H+ + Phosphatidylglycerophosphate (dioctadec-11-enoyl, n-C18:1)  (cytosol)

20. Phosphatidylglycerol phosphate phosphatase (n-C18:1), EC 3.1.3.27
   H2O + Phosphatidylglycerophosphate (dioctadec-11-enoyl, n-C18:1) → Phosphatidylglycerol (dioctadec-11-enoyl, n-C18:1) + Phosphate  (cytosol)

21. Glycerophosphodiester phosphodiesterase (Glycerophosphoethanolamine), EC 3.1.4.46
   Sn-Glycero-3-phosphoethanolamine + H2O → Ethanolamine + Glycerol 3-phosphate + H+  (cytosol)
   Genes: WP_062007539.1 or WP_062008486.1 or WP_082358131.1 or WP_082358236.1

22. Glycerol-3-phosphate dehydrogenase (NAD), EC 1.1.1.94
   Glycerol 3-phosphate + NAD+ ⇌ Dihydroxyacetone phosphate + H+ + NADH  (cytosol)
   Genes: WP_062007019.1 or WP_062007220.1 or WP_062007502.1 or WP_062009186.1

23. Glycerophosphodiester phosphodiesterase (Glycerophosphoglycerol), EC 3.1.4.46
   Glycerophosphoglycerol + H2O → Glycerol + Glycerol 3-phosphate + H+  (cytosol)
   Genes: WP_062007539.1 or WP_082358131.1

24. Phosphatidylglycerol phosphate phosphatase (periplasm, n-C16:0), EC 3.1.3.27
   H2O + Phosphatidylglycerophosphate (dihexadecanoyl, n-C16:0) → Phosphatidylglycerol (dihexadecanoyl, n-C16:0) + Phosphate  (periplasm)

25. Cardiolipin synthase (periplasmic, n-C16:0)
   2 Phosphatidylglycerol (dihexadecanoyl, n-C16:0) ⇌ Cardiolipin (tetrahexadecanoyl, n-C16:0) + Glycerol  (periplasm)
   Genes: WP_062004938.1 or WP_062009830.1

26. Cardiolipin hydrolase (periplasm, n-C16:0)
   Cardiolipin (tetrahexadecanoyl, n-C16:0) + H2O → H+ + 1,2-dihexadecanoyl-sn-glycerol 3-phosphate + Phosphatidylglycerol (dihexadecanoyl, n-C16:0)  (periplasm)

27. Phosphatidate phosphatase (periplasmic, n-C16:0), EC 3.1.3.4
   H2O + 1,2-dihexadecanoyl-sn-glycerol 3-phosphate → 1,2-Diacyl-sn-glycerol (dihexadecanoyl, n-C16:0) + Phosphate  (periplasm)

28. Cardiolipin synthase (periplasmic, n-C16:1)
   2 Phosphatidylglycerol (dihexadec-9-enoyl, n-C16:1) ⇌ Cardiolipin (tetrahexadec-9-enoyl, n-C16:1) + Glycerol  (periplasm)
   Genes: WP_062004938.1 or WP_062009830.1

29. Cardiolipin hydrolase (periplasm, n-C16:1)
   Cardiolipin (tetrahexadec-9-enoyl, n-C16:1) + H2O → H+ + 1,2-dihexadec-9-enoyl-sn-glycerol 3-phosphate + Phosphatidylglycerol (dihexadec-9-enoyl, n-C16:1)  (periplasm)

30. Phosphatidate phosphatase (periplasmic, n-C16:1)
   H2O + 1,2-dihexadec-9-enoyl-sn-glycerol 3-phosphate → 1,2-Diacyl-sn-glycerol (dihexadec-9-enoyl, n-C16:1) + Phosphate  (periplasm)

31. Cardiolipin synthase (periplasmic, n-C18:1)
   2 Phosphatidylglycerol (dioctadec-11-enoyl, n-C18:1) ⇌ Cardiolipin (tetraoctadec-11-enoyl, n-C18:1) + Glycerol  (periplasm)
   Genes: WP_062004938.1 or WP_062009830.1

32. Cardiolipin hydrolase (periplasm, n-C18:1)
   Cardiolipin (tetraoctadec-11-enoyl, n-C18:1) + H2O → H+ + 1,2-dioctadec-11-enoyl-sn-glycerol 3-phosphate + Phosphatidylglycerol (dioctadec-11-enoyl, n-C18:1)  (periplasm)

33. Phosphatidate phosphatase (periplasmic, n-C18:1)
   H2O + 1,2-dioctadec-11-enoyl-sn-glycerol 3-phosphate → 1,2-Diacyl-sn-glycerol (dioctadec-11-enoyl, n-C18:1) + Phosphate  (periplasm)

34. Phospholipase A1 (phosphatidylethanolamine, n-C12:0) (periplasm)
   H2O + Phosphatidylethanolamine (didodecanoyl, n-C12:0) → 2-Acyl-sn-glycero-3-phosphoethanolamine (n-C12:0) + Dodecanoate (n-C12:0) + H+  (periplasm)

35. Phospholipase A1 (phosphatidylethanolamine, n-C14:0) (periplasm)
   H2O + Phosphatidylethanolamine (ditetradecanoyl, n-C14:0) → 2-Acyl-sn-glycero-3-phosphoethanolamine (n-C14:0) + H+ + Tetradecanoate (n-C14:0)  (periplasm)

36. Phospholipase A1 (phosphatidylethanolamine, n-C14:1) (periplasm)
   H2O + Phosphatidylethanolamine (ditetradec-7-enoyl, n-C14:1) → 2-Acyl-sn-glycero-3-phosphoethanolamine (n-C14:1) + H+ + Tetradecenoate (n-C14:1)  (periplasm)

37. Phospholipase A1 (phosphatidylethanolamine, n-C16:0) (periplasm), EC 3.1.1.32
   H2O + Phosphatidylethanolamine (dihexadecanoyl, n-C16:0) → 2-Acyl-sn-glycero-3-phosphoethanolamine (n-C16:0) + H+ + Hexadecanoate (n-C16:0)  (periplasm)

38. Phospholipase A1 (phosphatidylethanolamine, n-C16:1) (periplasm)
   H2O + Phosphatidylethanolamine (dihexadec-9enoyl, n-C16:1) → 2-Acyl-sn-glycero-3-phosphoethanolamine (n-C16:1) + H+ + Hexadecenoate (n-C16:1)  (periplasm)

39. Phospholipase A1 (phosphatidylethanolamine, n-C18:0) (periplasm), EC 3.1.1.32
   H2O + Phosphatidylethanolamine (dioctadecanoyl, n-C18:0) → 2-Acyl-sn-glycero-3-phosphoethanolamine (n-C18:0) + H+ + Octadecanoate (n-C18:0)  (periplasm)

40. Phospholipase A1 (phosphatidylethanolamine, n-C18:1) (periplasm)
   H2O + Phosphatidylethanolamine (dioctadec-11-enoyl, n-C18:1) → 2-Acyl-sn-glycero-3-phosphoethanolamine (n-C18:1) + H+ + Octadecenoate (n-C18:1)  (periplasm)

41. Phospholipase A1 (phosphatidylglycerol, n-C12:0) (periplasm)
   H2O + Phosphatidylglycerol (didodecanoyl, n-C12:0) → 2-Acyl-sn-glycero-3-phosphoglycerol (n-C12:0) + Dodecanoate (n-C12:0) + H+  (periplasm)

Genes: WP_062004938.1, WP_062009830.1, WP_062008366.1, WP_082358121.1, WP_062007019.1, WP_062007220.1, WP_062007502.1, WP_062009186.1, WP_062007539.1, WP_062008486.1, WP_082358131.1, WP_082358236.1, WP_062005735.1, WP_082358123.1

Subsystem: Glycerophospholipid metabolism